Glutathione metabolism in Salinisphaera japonica YTM-1

Class: Sulfur metabolism. Proteins placed by automatic annotation (unreviewed entries).

Member: glutathione gamma-glutamate hydrolase (EC 3.4.19.13); gamma-glutamyltransferase (EC 2.3.2.2). Genes: SAJA_09770 (A0A423PP03)
  an S-substituted glutathione + H2O = an S-substituted L-cysteinylglycine + L-glutamate [RHEA:59468]
  an N-terminal (5-L-glutamyl)-[peptide] + an alpha-amino acid = 5-L-glutamyl amino acid + an N-terminal L-alpha-aminoacyl-[peptide] [RHEA:23904]
  glutathione + H2O = L-cysteinylglycine + L-glutamate [RHEA:28807]
